Estrogen biosynthesis in Anas platyrhynchos platyrhynchos

Class: Steroid biosynthesis. Proteins placed by automatic annotation (unreviewed entries).

Member: 17beta-estradiol 17-dehydrogenase (EC 1.1.1.62). Genes: HSD17B1 (A0A493T5K6)
  17beta-estradiol + NADP(+) = estrone + NADPH + H(+) [RHEA:24616]
  17beta-estradiol + NAD(+) = estrone + NADH + H(+) [RHEA:24612]
